Gut microbiome atlas model msp_1014: Lysine degradation
Organism: unclassified Prevotella (metagenomic species pangenome msp_1014)
3 reactions.
The model file names no subsystems; reactions are grouped by the subsystem or pathway that their identifiers have in BiGG, VMH, KEGG or MetaCyc, so a group may be only a fragment of its pathway.

1. L-Lysine carboxy-lyase, EC 4.1.1.18
   L-Lysine + H+ -> CO2 + Cadaverine  (cytosol)

2. 4-Trimethylammoniobutanal:NAD+ 1-oxidoreductase, EC 1.2.1.3, 1.2.1.47
   H2O + NAD + 4-Trimethylammoniobutanal -> NADH + 2 H+ + gamma-butyrobetaine  (cytosol)

3. 5,10-Methylenetetrahydrofolate:glycine hydroxymethyltransferase, EC 2.1.2.1, 4.1.2.-
   Glycine + 4-Trimethylammoniobutanal <-> 3-Hydroxy-N6,N6,N6-trimethyl-L-lysine  (cytosol)